Type V secretion system in Kibdelosporangium phytohabitans KLBMP1111

Genome GCF_001302585.1 (Actinomycetota); 1 of 4 orthologous groups present.

- TamB, Autotransporter translocation and assembly protein TamB (COG2911): AOZ06_RS52760 (WP_236952018.1, 697 aa)
Not found in this genome: FhaC (COG2831), Hia (COG5295), EstA (COG5571)
